Signaling by Nuclear Receptors

Organism: Danio rerio
Source: Reactome R-DRE-9006931

Inferred computationally, by protein orthology, from the curated human pathway; names of forms and residue numbers follow that pathway's proteins.

Parent pathway: Signaling Pathways
Child pathways:
- Signaling by Retinoic Acid
- ESR-mediated signaling
- LXR-mediated signaling

References, PMID: 23810978, 27288742, 27729652, 28527568, 8733009, 24284822, 20006655

Genes (sub-pathways included) (139): A0A286Y8B5, E7FD62, E7FE07, R4GE15, abca1a, adh5, adh8a, adh8b, akt2, akt3b, aldh1a2, aldh1a3, aldh8a1, carm1, cav1, cav2, cbfb, cdk9, cdkn1ba, cited1, crabp1a, crabp2a, creb1b, cyp26a1, cyp26b1, cyp26c1, ddx5, dhrs3b, dhrs4, dhrs9, dlat, dldh, erbb4a, esr1, esr2b, fabp3, fabp4a, fabp4b, fkbp4, foxa1, foxo3b, gata3, gnai1, gnai2b, gnai3, gnat1, gtf2a1, gtf2a2, gtf2f1, gtf2f2a, h2af1al, h2ax, h2ax1, h2az2a, h2az2b, hbegfa, hdac1, hist1h2a10, hist1h2a3, hist1h2a4, hist1h2a6, hist2h2l, hist2h3ca1, hsp90aa1.2, hsp90ab1, kat2b, kat5a, kdm1a, kdm4b, mapk1, mapk3, mmp13a.2, mmp2, mmp20b, mmp30, mmp9, ncoa1, nr1h3, nrip1a, pdha1a, pdha1b, pdhb, pdhx, pdk1, pdk3a, pdk4, pgr, pik3ca, pik3r1, pik3r2, pik3r3a, polr2a, polr2b, polr2c, polr2eb, polr2f, polr2g, polr2h, polr2i, polr2j, polr2k, polr2l, ppardb, ppid, ppp5c, prmt1, ptges3a, raraa, rarab, rarga, rdh10a, rdh12, rdh14a, rdh5, runx1, rxraa, rxrba, rxrgb, s1pr3a, sdr16c5b, si:ch1073-153i20.5, si:ch1073-159d7.11, si:ch1073-159d7.2, si:ch211-113a14.25, si:dkey-23a13.22, si:dkey-261m9.19, si:dkey-261m9.6, src, strn, tbp, tle3b, uhmk1, xpo1b, yy1a, zdhhc21, zdhhc7, zgc:173585, zgc:173587, zgc:194989